Peroxisome - Schaalia turicensis
KEGG pathway stuc04146
Organism: Schaalia turicensis (Prokaryotes > Bacteria > Actinomycetota > Schaalia)
Genes are placed on KEGG's reference pathway by orthology. The organism may not use every step.
Class: Cellular Processes > Transport and catabolism

Peroxisomes are essential organelles that play a key role in redox signalling and lipid homeostasis. They contribute to many crucial metabolic processes such as fatty acid oxidation, biosynthesis of ether lipids and free radical detoxification. The biogenesis of peroxisomes starts with the early peroxins PEX3, PEX16 and PEX19 and proceeds via several steps. The import of membrane proteins into peroxisomes needs PEX19 for recognition, targeting and insertion via docking at PEX3. Matrix proteins in the cytosol are recognized by peroxisomal targeting signals (PTS) and transported to the docking complex at the peroxisomal membrane. Peroxisomes' deficiencies lead to severe and often fatal inherited peroxisomal disorders (PD). PDs are usually classified in two groups. The first group is disorders of peroxisome biogenesis which include Zellweger syndrome, and the second group is single peroxisomal enzyme deficiencies.

## Genes
- G5S47_02715: AMP-binding protein [K01897; EC 6.2.1.3]
- G5S47_03945: long-chain fatty acid--CoA ligase [K01897; EC 6.2.1.3]
- G5S47_03950: long-chain fatty acid--CoA ligase [K01897; EC 6.2.1.3]
- G5S47_05165: long-chain fatty acid--CoA ligase [K01897; EC 6.2.1.3]
- nudC (G5S47_01980): NAD(+) diphosphatase [K03426; EC 3.6.1.22]
- G5S47_06110: NADP-dependent isocitrate dehydrogenase [K00031; EC 1.1.1.42]
- G5S47_07730: superoxide dismutase [K04564; EC 1.15.1.1]
